Organism: Acetobacter oeni. Proteins placed by automatic annotation (unreviewed entries).

Sub-pathway: cob(II)yrinate a,c-diamide from sirohydrochlorin (anaerobic route)
Step 10 of 10: cobyrinate a,c-diamide synthase (glutamine-hydrolyzing) (EC 6.3.5.11). Genes: cobB_2 (AOE01nite_17480, A0A511XKS0)
  cob(II)yrinate + 2 L-glutamine + 2 ATP + 2 H2O = cob(II)yrinate a,c diamide + 2 L-glutamate + 2 ADP + 2 phosphate + 2 H(+) [RHEA:26289]

Sub-pathway: adenosylcobalamin from cob(II)yrinate a,c-diamide
Step 2 of 7: corrinoid adenosyltransferase (EC 2.5.1.17). Genes: pduO (AOE01nite_03980, A0A511XGU5), AOE01nite_17410 (A0A511XKP1)
  2 cob(II)yrinate a,c diamide + reduced [electron-transfer flavoprotein] + 2 ATP = 2 adenosylcob(III)yrinate a,c-diamide + 2 triphosphate + oxidized [electron-transfer flavoprotein] + 3 H(+) [RHEA:11528]
  2 cob(II)alamin + reduced [electron-transfer flavoprotein] + 2 ATP = 2 adenosylcob(III)alamin + 2 triphosphate + oxidized [electron-transfer flavoprotein] + 3 H(+) [RHEA:28671]
Step 5 of 7: adenosylcobinamide-phosphate guanylyltransferase (EC 2.7.7.62); adenosylcobinamide kinase (EC 2.7.1.156). Genes: AOE01nite_17400 (A0A511XKP5)
  adenosylcob(III)inamide phosphate + GTP + H(+) = adenosylcob(III)inamide-GDP + diphosphate [RHEA:22712]
  adenosylcob(III)inamide + ATP = adenosylcob(III)inamide phosphate + ADP + H(+) [RHEA:15769]
  adenosylcob(III)inamide + GTP = adenosylcob(III)inamide phosphate + GDP + H(+) [RHEA:15765]
Step 7 of 7: adenosylcobinamide-GDP ribazoletransferase (EC 2.7.8.26). Genes: cobS (AOE01nite_17380, A0A511XKQ4)
  alpha-ribazole 5'-phosphate + adenosylcob(III)inamide-GDP = adenosylcob(III)alamin 5'-phosphate + GMP + H(+) [RHEA:23560]
  alpha-ribazole + adenosylcob(III)inamide-GDP = adenosylcob(III)alamin + GMP + H(+) [RHEA:16049]

Not placed at a step:
Member: threonine-phosphate decarboxylase (EC 4.1.1.81). Genes: cobC (AOE01nite_17450, A0A511XKQ1)
  O-phospho-L-threonine + H(+) = (R)-1-aminopropan-2-yl phosphate + CO2 [RHEA:11492]
Other members. Genes: cobM (AOE01nite_17490, A0A511XKP8), cobL (AOE01nite_17510, A0A511XKQ3), cobJ (AOE01nite_17530, A0A511XKQ9), cobI (AOE01nite_17540, A0A511XKR1), cobH (AOE01nite_17550, A0A511XKR3), cobQ (AOE01nite_17600, A0A511XKR5), cobK (AOE01nite_17520, A0A511XKT0), cobD (AOE01nite_17620, A0A511XKT3)

Pathway: adenosylcobalamin biosynthesis (cofactor biosynthesis) in Acetobacter oeni.
